MapMan bin: RNA processing > pre-mRNA splicing > intron-lariat-RNA degrading > intron-lariat-RNA degrading enzyme (DBR1)
Species: Zoysia japonica ssp. nagirizaki
Database: MapMan bin assignment (PLAZA 5.0)
Identifier: 16.2.8.1
Parent bin: RNA processing > pre-mRNA splicing > intron-lariat-RNA degrading

Genes assigned to this bin (1):
- Zjn_sc00014.1.g02560.1.sm.mkhc
